Organism: Medicago truncatula
Source: MapMan bin assignment (PLAZA 5.0)

Genes assigned to this bin (2):
- Medtr2g087880
- Medtr4g050060

MapMan bin: Cell cycle organisation > mitosis and meiosis > chromatin condensation > condensin I complex > component CAP-H
Identifier: 13.3.1.2.3
Parent bin: Cell cycle organisation > mitosis and meiosis > chromatin condensation > condensin I complex
